One subsystem of EMBL GEMs Methylomarinum vadi IT 4, a genome-scale metabolic model of Methylomarinum vadi IT 4: 6 reactions and 4 genes.
The model file names no subsystems; reactions are grouped by the subsystem or pathway that their identifiers have in BiGG, VMH, KEGG or MetaCyc, so a group may be only a fragment of its pathway.

1. Lysine oxygenase, EC 1.13.12.2
   L-Lysine + O2 => CO2 + H+ + H2O + 5-Aminopentanamide  (cytosol)

2. APENTAMAH, EC 3.5.1.30
   H2O + 5-Aminopentanamide => 5-Aminopentanoate + Ammonia  (cytosol)

3. 5-aminopentanoate:2-oxoglutarate aminotransferase, EC 2.6.1.48
   2-Oxoglutarate + 5-Aminopentanoate <=> L-Glutamate + 5-Oxopentanoate  (cytosol)

4. Glutarate-semialdehyde:NAD+ oxidoreductase, EC 1.2.1.20
   H2O + NAD+ + 5-Oxopentanoate => 2 H+ + NADH + Glutarate  (cytosol)
   Genes: WP_031432817.1 or WP_031433578.1 or WP_031435578.1

5. Glutaryl-CoA synthetase, EC 6.2.1.6
   ATP + CoA + Glutarate => ADP + Phosphate + Glutaryl-CoA  (cytosol)
   Genes: WP_031434454.1

6. Glutaryl-CoA dehydrogenase (citosol), EC 1.3.99.7
   FAD + H+ + Glutaryl-CoA => Crotonoyl-CoA + CO2 + FADH2  (cytosol)

Genes: WP_031434454.1, WP_031432817.1, WP_031433578.1, WP_031435578.1

Subsystem: Lysine metabolism